Activation of pre-replication complex

Organism: Corymbia citriodora
Source: Plant Reactome R-CCI-9645850

Inferred computationally, by protein orthology, from the curated rice pathway; names of forms and residue numbers follow that pathway's proteins.

Part of: G1/S transition

Steps in order:

Step 1. Association of TOPBP1 with CDC45
Inputs: gene-BT93_H0547 + Homologues of TOPBP1
Outputs: TOPBP1:CDC45
Takes place in: nucleoplasm
Where:
  Homologues of TOPBP1 = any of gene-BT93_I1657, gene-BT93_F3144
  TOPBP1:CDC45 = complex of gene-BT93_H0547, Homologues of TOPBP1
Leads to: step 2

Step 2. Recruitment of CDC45
Inputs: MCM10:active pre-RC + TOPBP1:CDC45 [nucleoplasm]
Outputs: MCM10:active pre-RC:CDC45:TOPBP1 [nucleoplasm]
Where:
  MCM10:active pre-RC = complex of MCM2-7, origin of replication, gene-BT93_D1936, ORC1-6
  MCM2-7 = complex of gene-BT93_B3029, gene-BT93_L1237, gene-BT93_G0859, gene-BT93_D0529, gene-BT93_D0029, gene-BT93_C2477
  ORC1-6 = complex of gene-BT93_J0248, gene-BT93_E2838, gene-BT93_A2429, gene-BT93_D0744, gene-BT93_E1592, gene-BT93_L3195
  MCM10:active pre-RC:CDC45:TOPBP1 = complex of TOPBP1:CDC45, MCM10:active pre-RC
Leads to: step 3

Step 3. Association of RPA proteins with Pre-RC at origin
Inputs: MCM10:active pre-RC:CDC45:TOPBP1 + RPA-B + RPA-C
Outputs: MCM10:active pre-RC:CDC45:TOPBP1:RPA-BC
Takes place in: nucleoplasm
Where:
  RPA-B = complex of Homologues of RPA1B, Homologues of RPA2A, gene-BT93_A0476
  Homologues of RPA1B = any of gene-BT93_B0333, gene-BT93_A0234
  Homologues of RPA2A = any of gene-BT93_C1255, gene-BT93_C1042
  RPA-C = complex of gene-BT93_A0476, Ghost homologue of RPA1C, Ghost homologue of RPA2C
  MCM10:active pre-RC:CDC45:TOPBP1:RPA-BC = complex of MCM10:active pre-RC:CDC45:TOPBP1, RPA-B, RPA-C
Leads to: step 5, step 4

Step 4. Binding of DNA polymerase epsilon at origin
Inputs: origin of replication + POLE
Outputs: POLE:origin complex
Takes place in: nucleoplasm
Activated by: MCM10:active pre-RC:CDC45:TOPBP1:RPA-BC
Where:
  POLE = complex of Ghost homologue of POLE1, gene-BT93_H0412
  POLE:origin complex = complex of POLE, origin of replication
Leads to: step 5

Step 5. Binding of DNA polymerase alpha:primase at origin
Inputs: DNA polymerase alpha:primase + POLE:origin complex
Outputs: DNA polymerase alpha:primase:POLE:origin complex
Takes place in: nucleoplasm
Where:
  DNA polymerase alpha:primase = complex of gene-BT93_L2647, gene-BT93_B2932, gene-BT93_H3326, Ghost homologue of POLA4
  DNA polymerase alpha:primase:POLE:origin complex = complex of gene-BT93_L2647, gene-BT93_B2932, gene-BT93_H3326, Ghost homologue of POLA4, 2 Ghost homologue of POLE1, Ghost homologue of POLE2, gene-BT93_H0412, origin of replication
Leads on, in another pathway, to: Synthesis of 6-10 nucelotide RNA primer at origin (in DNA replication Initiation)

Step 6. Displacement of CDC6 from pre-replication complex
Inputs: Pre-RC
Outputs: Origin:ORC:MCM2-7 + gene-BT93_H3667
Takes place in: nucleoplasm
Where:
  Pre-RC = complex of 2 MCM2-7, ORC1-6, gene-BT93_H3667
  Origin:ORC:MCM2-7 = complex of 2 MCM2-7, Origin of replication:ORC1-6
  Origin of replication:ORC1-6 = complex of ORC1-6, origin of replication
Leads to: step 7

Step 7. Association of MCM10 with pre-replication complex
Inputs: Origin:ORC:MCM2-7 [nucleoplasm] + gene-BT93_D1936 [nucleoplasm]
Outputs: MCM10:active pre-RC

Participating genes (26): gene-BT93_A0234, gene-BT93_A0476, gene-BT93_A2429, gene-BT93_B0333, gene-BT93_B2932, gene-BT93_B3029, gene-BT93_C1042, gene-BT93_C1255, gene-BT93_C2477, gene-BT93_D0029, gene-BT93_D0529, gene-BT93_D0744, gene-BT93_D1936, gene-BT93_E1592, gene-BT93_E2838, gene-BT93_F3144, gene-BT93_G0859, gene-BT93_H0412, gene-BT93_H0547, gene-BT93_H3326, gene-BT93_H3667, gene-BT93_I1657, gene-BT93_J0248, gene-BT93_L1237, gene-BT93_L2647, gene-BT93_L3195